# RNA degradation - Vescimonas coprocola
KEGG pathway vcop03018
Organism: Vescimonas coprocola (Prokaryotes > Bacteria > Clostridia > Vescimonas)
Genes are placed on KEGG's reference pathway by orthology. The organism may not use every step.
Class: Genetic Information Processing > Folding, sorting and degradation

Genes
  MM50RIKEN_19130: phosphopyruvate hydratase [K01689; EC 4.2.1.11]
  pnp (MM50RIKEN_22170): polyribonucleotide nucleotidyltransferase [K00962; EC 2.7.7.8]
  MM50RIKEN_10000: hypothetical protein [K05592; EC 5.6.2.7]
  rny (MM50RIKEN_00790): ribonuclease Y [K18682; EC 3.1.-.-]
  rnj (MM50RIKEN_20660): ribonuclease J [K12574; EC 3.1.-.-]
  pfkA (MM50RIKEN_07680): ATP-dependent 6-phosphofructokinase [K00850; EC 2.7.1.11]
  dnaK (MM50RIKEN_22960): chaperone protein DnaK [K04043]
  groL (MM50RIKEN_00230): 60 kDa chaperonin [K04077; EC 5.6.1.7]
  hfq (MM50RIKEN_19010): RNA-binding protein Hfq [K03666]
